# RNA polymerase - Leuconostoc lactis
KEGG pathway llf03020
Organism: Leuconostoc lactis (Prokaryotes > Bacteria > Bacilli > Leuconostoc)
Projected from a reference pathway through KEGG orthologs, so not all of it need apply to this organism.
Class: Genetic Information Processing > Transcription

Genes
  BCR17_05005: DNA-directed RNA polymerase subunit beta [K03043; EC 2.7.7.6]
  BCR17_05010: DNA-directed RNA polymerase subunit beta' [K03046; EC 2.7.7.6]
  BCR17_04865: DNA-directed RNA polymerase subunit alpha [K03040; EC 2.7.7.6]
  BCR17_02075: DNA-directed RNA polymerase subunit omega [K03060; EC 2.7.7.6]
  BCR17_01950: DNA-directed RNA polymerase subunit delta [K03048]
